# MELO3C005639 targets

Organism: Cucumis melo
Source: PlantRegMap
Method: promoter scan with the factor's binding motif, no further support

Genes with the motif in their promoter (434):
MELO3C000022, MELO3C000221, MELO3C000399, MELO3C000413, MELO3C000473, MELO3C000779, MELO3C000800, MELO3C001150, MELO3C001210, MELO3C001338, MELO3C001356, MELO3C001363, MELO3C001405, MELO3C002002, MELO3C002154, MELO3C002328, MELO3C002357, MELO3C002403, MELO3C002673, MELO3C002736, MELO3C002755, MELO3C002830, MELO3C002956, MELO3C003039, MELO3C003119,
MELO3C003150, MELO3C003158, MELO3C003195, MELO3C003201, MELO3C003217, MELO3C003307, MELO3C003352, MELO3C003374, MELO3C003400, MELO3C003547, MELO3C003660, MELO3C003713, MELO3C003773, MELO3C003968, MELO3C004067, MELO3C004108, MELO3C004179, MELO3C004189, MELO3C004337, MELO3C004354, MELO3C004417, MELO3C004439, MELO3C004553, MELO3C004635, MELO3C004709,
MELO3C004750, MELO3C004799, MELO3C004835, MELO3C004893, MELO3C004910, MELO3C004939, MELO3C005066, MELO3C005175, MELO3C005177, MELO3C005179, MELO3C005197, MELO3C005321, MELO3C005407, MELO3C005477, MELO3C005529, MELO3C005540, MELO3C005594, MELO3C005639, MELO3C005703, MELO3C005724, MELO3C005736, MELO3C005796, MELO3C005827, MELO3C006057, MELO3C006144,
MELO3C006160, MELO3C006191, MELO3C006268, MELO3C006365, MELO3C006384, MELO3C006407, MELO3C006413, MELO3C006429, MELO3C006433, MELO3C006499, MELO3C006536, MELO3C006746, MELO3C006846, MELO3C006891, MELO3C006897, MELO3C006908, MELO3C006924, MELO3C006933, MELO3C006935, MELO3C006936, MELO3C006983, MELO3C006985, MELO3C007072, MELO3C007146, MELO3C007227,
MELO3C007261, MELO3C007285, MELO3C007530, MELO3C007540, MELO3C007541, MELO3C007563, MELO3C007834, MELO3C007886, MELO3C007889, MELO3C007902, MELO3C008093, MELO3C008099, MELO3C008199, MELO3C008218, MELO3C008263, MELO3C008274, MELO3C008318, MELO3C008337, MELO3C008433, MELO3C008466, MELO3C008482, MELO3C008583, MELO3C008605, MELO3C008610, MELO3C008634,
MELO3C008699, MELO3C008746, MELO3C008854, MELO3C009034, MELO3C009144, MELO3C009205, MELO3C009347, MELO3C009377, MELO3C009427, MELO3C009595, MELO3C009611, MELO3C009646, MELO3C009656, MELO3C009692, MELO3C009809, MELO3C009820, MELO3C009893, MELO3C009923, MELO3C009996, MELO3C010076, MELO3C010080, MELO3C010118, MELO3C010149, MELO3C010185, MELO3C010244,
MELO3C010414, MELO3C010483, MELO3C010486, MELO3C010490, MELO3C010672, MELO3C010688, MELO3C010748, MELO3C010822, MELO3C010823, MELO3C010916, MELO3C010924, MELO3C010976, MELO3C011003, MELO3C011021, MELO3C011069, MELO3C011073, MELO3C011187, MELO3C011215, MELO3C011224, MELO3C011230, MELO3C011358, MELO3C011365, MELO3C011440, MELO3C011805, MELO3C011868,
MELO3C011882, MELO3C012012, MELO3C012023, MELO3C012058, MELO3C012103, MELO3C012218, MELO3C012331, MELO3C012355, MELO3C012387, MELO3C012388, MELO3C012417, MELO3C012504, MELO3C012524, MELO3C012538, MELO3C012630, MELO3C012787, MELO3C012868, MELO3C012925, MELO3C012930, MELO3C012986, MELO3C013141, MELO3C013163, MELO3C013256, MELO3C013553, MELO3C013672,
MELO3C013784, MELO3C013946, MELO3C013974, MELO3C014007, MELO3C014014, MELO3C014043, MELO3C014091, MELO3C014099, MELO3C014199, MELO3C014240, MELO3C014241, MELO3C014253, MELO3C014344, MELO3C014404, MELO3C014459, MELO3C014530, MELO3C014537, MELO3C014597, MELO3C014678, MELO3C014746, MELO3C014794, MELO3C014827, MELO3C015011, MELO3C015079, MELO3C015241,
MELO3C015278, MELO3C015299, MELO3C015310, MELO3C015380, MELO3C015434, MELO3C015436, MELO3C015441, MELO3C015502, MELO3C015544, MELO3C015568, MELO3C015637, MELO3C015657, MELO3C015804, MELO3C015827, MELO3C015871, MELO3C015909, MELO3C016012, MELO3C016025, MELO3C016351, MELO3C016412, MELO3C016462, MELO3C016492, MELO3C016506, MELO3C016540, MELO3C016716,
MELO3C016792, MELO3C016852, MELO3C016970, MELO3C017378, MELO3C017515, MELO3C017565, MELO3C017570, MELO3C017602, MELO3C017640, MELO3C017654, MELO3C017749, MELO3C017801, MELO3C017955, MELO3C018045, MELO3C018068, MELO3C018099, MELO3C018133, MELO3C018244, MELO3C018296, MELO3C018344, MELO3C018351, MELO3C018433, MELO3C018463, MELO3C018554, MELO3C018559,
MELO3C018629, MELO3C018658, MELO3C018670, MELO3C018778, MELO3C018834, MELO3C018866, MELO3C018883, MELO3C018947, MELO3C019000, MELO3C019035, MELO3C019146, MELO3C019221, MELO3C019327, MELO3C019352, MELO3C019583, MELO3C019707, MELO3C019765, MELO3C019766, MELO3C019845, MELO3C019941, MELO3C020086, MELO3C020138, MELO3C020341, MELO3C020407, MELO3C020410,
MELO3C020443, MELO3C020551, MELO3C020552, MELO3C020575, MELO3C020588, MELO3C020615, MELO3C020650, MELO3C020707, MELO3C020719, MELO3C020826, MELO3C020852, MELO3C020937, MELO3C021008, MELO3C021034, MELO3C021107, MELO3C021117, MELO3C021139, MELO3C021171, MELO3C021407, MELO3C021416, MELO3C021422, MELO3C021423, MELO3C021435, MELO3C021440, MELO3C021502,
MELO3C021620, MELO3C021631, MELO3C021633, MELO3C021648, MELO3C021658, MELO3C021730, MELO3C021890, MELO3C021901, MELO3C022116, MELO3C022123, MELO3C022156, MELO3C022167, MELO3C022172, MELO3C022387, MELO3C022408, MELO3C022415, MELO3C022454, MELO3C022455, MELO3C022499, MELO3C022537, MELO3C022562, MELO3C022591, MELO3C022607, MELO3C022652, MELO3C022821,
MELO3C022884, MELO3C022973, MELO3C022996, MELO3C023018, MELO3C023055, MELO3C023058, MELO3C023128, MELO3C023173, MELO3C023314, MELO3C023526, MELO3C023588, MELO3C023592, MELO3C023608, MELO3C023678, MELO3C023826, MELO3C023833, MELO3C023840, MELO3C023889, MELO3C023933, MELO3C024029, MELO3C024039, MELO3C024059, MELO3C024195, MELO3C024230, MELO3C024274,
MELO3C024287, MELO3C024324, MELO3C024400, MELO3C024462, MELO3C024472, MELO3C024524, MELO3C024659, MELO3C024748, MELO3C024827, MELO3C024850, MELO3C024922, MELO3C024995, MELO3C025026, MELO3C025034, MELO3C025060, MELO3C025079, MELO3C025127, MELO3C025139, MELO3C025145, MELO3C025164, MELO3C025223, MELO3C025235, MELO3C025289, MELO3C025292, MELO3C025380,
MELO3C025400, MELO3C025417, MELO3C025585, MELO3C025677, MELO3C025713, MELO3C025724, MELO3C025726, MELO3C025744, MELO3C025856, MELO3C025928, MELO3C025967, MELO3C025976, MELO3C025983, MELO3C026027, MELO3C026062, MELO3C026165, MELO3C026247, MELO3C026252, MELO3C026326, MELO3C026390, MELO3C026411, MELO3C026550, MELO3C026612, MELO3C026657, MELO3C026695,
MELO3C026717, MELO3C026919, MELO3C026961, MELO3C027020, MELO3C027077, MELO3C027101, MELO3C027124, MELO3C027304, MELO3C027368
